Siroheme biosynthesis in Saccharomonospora piscinae

Class: Porphyrin-containing compound metabolism. Proteins placed by automatic annotation (unreviewed entries).

Sub-pathway: sirohydrochlorin from precorrin-2
Step 1 of 1: precorrin-2 dehydrogenase (EC 1.3.1.76). Genes: B1813_04615 (A0A1V9AAI8)
  precorrin-2 + NAD(+) = sirohydrochlorin + NADH + 2 H(+) [RHEA:15613]
